Protein translocation > endoplasmic reticulum > GET post-translational insertion system > GET4-GET5 scaffold subcomplex
Physcomitrium patens, MapMan bin assignment (MapMan store resource 542)

Identifier: 23.3.2.4
Parent bin: Protein translocation > endoplasmic reticulum > GET post-translational insertion system
Child terms with annotated genes: Protein translocation > endoplasmic reticulum > GET post-translational insertion system > GET4-GET5 scaffold subcomplex > GET3-recruitment component GET4 (2)

Protein translocation > endoplasmic reticulum > GET post-translational insertion system > GET4-GET5 scaffold subcomplex > GET3-recruitment component GET4 (2):
- pp3c11_21230v3.1
- pp3c7_7450v3.1
